Protein modification > glycosylation > N-linked glycosylation > DPMS dolichol-phosphate-mannose synthase complex > membrane-anchor component DPMS2
Ananas comosus, MapMan bin assignment (PLAZA 5.0)

Identifier: 18.1.1.2.2
Parent bin: Protein modification > glycosylation > N-linked glycosylation > DPMS dolichol-phosphate-mannose synthase complex

Genes assigned to this bin (1):
- Aco015175
